# Aminoacyl-tRNA biosynthesis - Procambarus clarkii (red swamp crayfish)
KEGG pathway pcla00970
Organism: Procambarus clarkii (red swamp crayfish) (Eukaryotes > Animals > other Arthropods > Crustaceans)
Genes are placed on KEGG's reference pathway by orthology. The organism may not use every step.
Class: Genetic Information Processing > Translation

## Reactions
* L-Tyrosine => L-Tyrosyl-tRNA(Tyr). ATP + L-Tyrosine + tRNA(Tyr) <=> AMP + Diphosphate + L-Tyrosyl-tRNA(Tyr) (R02918, EC 6.1.1.1). Catalysed by tyrosyl-tRNA synthetase: TyrRS (123765853), TyrRS-m (123766502).
* L-Alanine => L-Alanyl-tRNA. ATP + L-Alanine + tRNA(Ala) <=> AMP + Diphosphate + L-Alanyl-tRNA (R03038, EC 6.1.1.7). Catalysed by alanyl-tRNA synthetase: AlaRS-m (123754456), AlaRS (123774769).
* L-Arginine => L-Arginyl-tRNA(Arg). ATP + L-Arginine + tRNA(Arg) <=> AMP + Diphosphate + L-Arginyl-tRNA(Arg) (R03646, EC 6.1.1.19). Catalysed by arginyl-tRNA synthetase: ArgRS-m (123748210), ArgRS (123757641).
* L-Asparagine => L-Asparaginyl-tRNA(Asn). ATP + L-Asparagine + tRNA(Asn) <=> AMP + Diphosphate + L-Asparaginyl-tRNA(Asn) (R03648, EC 6.1.1.22). Catalysed by asparaginyl-tRNA synthetase: AsnRS (123774821), AsnRS-m (123775134).
* L-Asparaginyl-tRNA(Asn) => L-Aspartyl-tRNA(Asn). L-Asparaginyl-tRNA(Asn) + L-Glutamate + Orthophosphate + ADP <=> L-Aspartyl-tRNA(Asn) + L-Glutamine + ATP + H2O (R04212, EC 6.3.5.6). Catalysed by aspartyl-tRNA(Asn)/glutamyl-tRNA(Gln) amidotransferase subunit A: GatA (123768416); aspartyl-tRNA(Asn)/glutamyl-tRNA(Gln) amidotransferase subunit B: GatB (123762909); aspartyl-tRNA(Asn)/glutamyl-tRNA(Gln) amidotransferase subunit C: GatC (123771841).
* L-Cysteine => L-Cysteinyl-tRNA(Cys). ATP + L-Cysteine + tRNA(Cys) <=> AMP + Diphosphate + L-Cysteinyl-tRNA(Cys) (R03650, EC 6.1.1.16). Catalysed by cysteinyl-tRNA synthetase: CysRS (123767679), CysRS-m (123769444).
* L-Glutamine => Glutaminyl-tRNA. ATP + L-Glutamine + tRNA(Gln) <=> AMP + Diphosphate + Glutaminyl-tRNA (R03652, EC 6.1.1.18). Catalysed by glutaminyl-tRNA synthetase: 123765614, GlnRS (123766857).
* Glutaminyl-tRNA => L-Glutamyl-tRNA(Gln). Glutaminyl-tRNA + L-Glutamate + Orthophosphate + ADP <=> L-Glutamyl-tRNA(Gln) + L-Glutamine + ATP + H2O (R03905, EC 6.3.5.7). Catalysed by aspartyl-tRNA(Asn)/glutamyl-tRNA(Gln) amidotransferase subunit A: GatA; aspartyl-tRNA(Asn)/glutamyl-tRNA(Gln) amidotransferase subunit B: GatB; aspartyl-tRNA(Asn)/glutamyl-tRNA(Gln) amidotransferase subunit C: GatC.
* Glycine => Glycyl-tRNA(Gly). ATP + Glycine + tRNA(Gly) <=> AMP + Diphosphate + Glycyl-tRNA(Gly) (R03654, EC 6.1.1.14). Catalysed by glycyl-tRNA synthetase: GlyRS (123756787).
* L-Histidine => L-Histidyl-tRNA(His). ATP + L-Histidine + tRNA(His) <=> AMP + Diphosphate + L-Histidyl-tRNA(His) (R03655, EC 6.1.1.21). Catalysed by histidyl-tRNA synthetase: HisRS (123773167).
* L-Isoleucine => L-Isoleucyl-tRNA(Ile). ATP + L-Isoleucine + tRNA(Ile) <=> AMP + Diphosphate + L-Isoleucyl-tRNA(Ile) (R03656, EC 6.1.1.5). Catalysed by isoleucyl-tRNA synthetase: IleRS-m (123750270), IleRS (123767393).
* L-Lysine => L-Lysyl-tRNA. ATP + L-Lysine + tRNA(Lys) <=> AMP + Diphosphate + L-Lysyl-tRNA (R03658, EC 6.1.1.6). Catalysed by lysyl-tRNA synthetase, class II: LysRS (123772067).
* L-Methionine => L-Methionyl-tRNA. ATP + L-Methionine + tRNA(Met) <=> AMP + Diphosphate + L-Methionyl-tRNA (R03659, EC 6.1.1.10). Catalysed by methionyl-tRNA synthetase: MetRS-m (123773000), MetRS (123774648).
* L-Methionyl-tRNA + 10-Formyltetrahydrofolate <=> Tetrahydrofolate + N-Formylmethionyl-tRNA (R03940, EC 2.1.2.9). Catalysed by methionyl-tRNA formyltransferase: 123767400.
* L-Phenylalanine => L-Phenylalanyl-tRNA(Phe). ATP + L-Phenylalanine + tRNA(Phe) <=> AMP + Diphosphate + L-Phenylalanyl-tRNA(Phe) (R03660, EC 6.1.1.20). Catalysed by phenylalanyl-tRNA synthetase alpha chain: alpha-PheRS (123760354), PheRS-m (123766087); phenylalanyl-tRNA synthetase beta chain: beta-PheRS (123772640).
* L-Proline => L-Prolyl-tRNA(Pro). ATP + L-Proline + tRNA(Pro) <=> AMP + Diphosphate + L-Prolyl-tRNA(Pro) (R03661, EC 6.1.1.15). Catalysed by prolyl-tRNA synthetase: ProRS-m (123755770); bifunctional glutamyl/prolyl-tRNA synthetase: 123767151.
* L-Serine => L-Seryl-tRNA(Ser). ATP + L-Serine + tRNA(Ser) <=> AMP + Diphosphate + L-Seryl-tRNA(Ser) (R03662, EC 6.1.1.11). Catalysed by seryl-tRNA synthetase: SerRS-m (123747057), SerRS (123768675).
* L-Threonine => L-Threonyl-tRNA(Thr). ATP + L-Threonine + tRNA(Thr) <=> AMP + Diphosphate + L-Threonyl-tRNA(Thr) (R03663, EC 6.1.1.3). Catalysed by threonyl-tRNA synthetase: ThrRS (123746906).
* L-Tryptophan => L-Tryptophanyl-tRNA(Trp). ATP + L-Tryptophan + tRNA(Trp) <=> AMP + Diphosphate + L-Tryptophanyl-tRNA(Trp) (R03664, EC 6.1.1.2). Catalysed by tryptophanyl-tRNA synthetase: TrpRS (123751884).
* L-Valine => L-Valyl-tRNA(Val). ATP + L-Valine + tRNA(Val) <=> AMP + Diphosphate + L-Valyl-tRNA(Val) (R03665, EC 6.1.1.9). Catalysed by valyl-tRNA synthetase: 123758665, ValRS (123763997).
* L-Aspartate => L-Aspartyl-tRNA(Asp). tRNA(Asp) + L-Aspartate + ATP <=> L-Aspartyl-tRNA(Asp) + Diphosphate + AMP (R05577, EC 6.1.1.12). Catalysed by aspartyl-tRNA synthetase: AspRS-m (123745856); aspartyl-tRNA synthetase: AspRS (123773769).
* L-Glutamate => L-Glutamyl-tRNA(Glu). tRNA(Glu) + L-Glutamate + ATP <=> L-Glutamyl-tRNA(Glu) + Diphosphate + AMP (R05578, EC 6.1.1.17). Catalysed by glutamyl-tRNA synthetase: GluRS-m (123758744); bifunctional glutamyl/prolyl-tRNA synthetase: 123767151.
* L-Serine => L-Seryl-tRNA(Sec). ATP + L-Serine + tRNA(Sec) <=> AMP + Diphosphate + L-Seryl-tRNA(Sec) (R08218, EC 6.1.1.11). Catalysed by seryl-tRNA synthetase: SerRS-m, SerRS.
* L-Seryl-tRNA(Sec) => O-Phosphoseryl-tRNA(Sec). L-Seryl-tRNA(Sec) + ATP <=> O-Phosphoseryl-tRNA(Sec) + ADP (R08223, EC 2.7.1.164). Catalysed by O-phosphoseryl-tRNA(Sec) kinase: Pstk (123762143).
* O-Phosphoseryl-tRNA(Sec) => L-Selenocysteinyl-tRNA(Sec). O-Phosphoseryl-tRNA(Sec) + Selenophosphoric acid + H2O <=> L-Selenocysteinyl-tRNA(Sec) + 2 Orthophosphate (R08224, EC 2.9.1.2). Catalysed by O-phospho-L-seryl-tRNASec:L-selenocysteinyl-tRNA synthase: SecS (123764148).
